Pathway: Chlorocyclohexane and chlorobenzene degradation - Allomeiothermus silvanus
KEGG pathway msv00361
Organism: Allomeiothermus silvanus (Prokaryotes > Bacteria > Deinococcota > Allomeiothermus)
The steps and any description are KEGG's general ones. This genome's genes are matched to them by orthology.
Class: Metabolism > Xenobiotics biodegradation and metabolism

Reactions:
* 2,5-Dichloro-carboxymethylenebut-2-en-4-olide => 2,5-Dichloro-4-oxohex-2-enedioate. 2,5-Dichloro-carboxymethylenebut-2-en-4-olide + H2O <=> 2,5-Dichloro-4-oxohex-2-enedioate (R06835, EC 3.1.1.45). Catalysed by carboxymethylenebutenolidase: Mesil_0424.
* cis-2-Chloro-4-carboxymethylenebut-2-en-1,4-olide => 2-Chloromaleylacetate. cis-2-Chloro-4-carboxymethylenebut-2-en-1,4-olide + H2O <=> 2-Chloromaleylacetate (R05511, EC 3.1.1.45). Catalysed by carboxymethylenebutenolidase: Mesil_0424.
* trans-4-Carboxymethylenebut-2-en-4-olide => 2-Maleylacetate. trans-4-Carboxymethylenebut-2-en-4-olide + H2O <=> 2-Maleylacetate (R06838, EC 3.1.1.45). Catalysed by carboxymethylenebutenolidase: Mesil_0424.
* cis-4-Carboxymethylenebut-2-en-4-olide => 2-Maleylacetate. cis-4-Carboxymethylenebut-2-en-4-olide + H2O <=> 2-Maleylacetate (R03893, EC 3.1.1.45). Catalysed by carboxymethylenebutenolidase: Mesil_0424.
* Protoanemonin => cis-Acetylacrylate. Protoanemonin + H2O <=> cis-Acetylacrylate (R05510, EC 3.1.1.45). Catalysed by carboxymethylenebutenolidase: Mesil_0424.
* 4-Chlorocatechol => 5-Chloro-2-hydroxymuconic semialdehyde. 4-Chlorocatechol + Oxygen <=> 5-Chloro-2-hydroxymuconic semialdehyde (R05406, EC 1.13.11.2). Catalysed by catechol 2,3-dioxygenase: Mesil_1138.
* 2,3,5-Trichlorodienelactone => 2,3,5-Trichloromaleylacetate. 2,3,5-Trichlorodienelactone + H2O <=> 2,3,5-Trichloromaleylacetate (R09136, EC 3.1.1.45). Catalysed by carboxymethylenebutenolidase: Mesil_0424.

Compounds on the reference map, across all species:
CO2; Succinate; Catechol; Phenol; Glycolate; Hydroquinone; 2-Hydroxymuconate semialdehyde; Benzene; 4-Chlorophenol; 2-Maleylacetate; 4-Chlorocatechol; Pentachlorophenol; 2,4-Dichlorophenol; Benzene-1,2,4-triol; 3,5-Dichlorocatechol; Tetrachlorohydroquinone; 2-Chloro-cis,cis-muconate; 3-Chloro-cis,cis-muconate; 2,4-Dichlorophenoxyacetate; 2,4-Dichloro-cis,cis-muconate; cis-1,2-Dihydrobenzene-1,2-diol; cis-4-Carboxymethylenebut-2-en-4-olide; 2-Chloro-2,5-dihydro-5-oxofuran-2-acetate; cis-2-Chloro-4-carboxymethylenebut-2-en-1,4-olide; trans-2-Chloro-4-carboxymethylenebut-2-en-1,4-olide; 3-Chlorocatechol; 6-Chlorobenzene-1,2,4-triol; 2-Chloromaleylacetate; 1,2,4-Trichlorobenzene; gamma-Pentachlorocyclohexene; 1,3,4,6-Tetrachloro-1,4-cyclohexadiene; 2,4,5-Trichloro-2,5-cyclohexadiene-1-ol; 2,5-Dichloro-2,5-cyclohexadiene-1,4-diol; 2,5-Dichlorohydroquinone; Chlorohydroquinone; 2,5-Dichlorophenol; cis,cis-4-Hydroxymuconic semialdehyde; Chloroacetic acid; beta-1,2,3,4,5,6-Hexachlorocyclohexane; delta-3,4,5,6-Tetrachlorocyclohexene; Chlorobenzene; Lindane; 4-Chlorophenoxyacetate; 5-Chloro-2-hydroxymuconic semialdehyde; Protoanemonin; cis-Acetylacrylate; 1,4-Dichlorobenzene; 3,6-Dichloro-cis-1,2-dihydroxycyclohexa-3,5-diene; 3,6-Dichlorocatechol; 2,5-Dichloro-cis,cis-muconate; 2,6-Dichlorophenol; 2,6-Dichlorohydroquinone; 2,4,6-Trichlorophenol; 2,3,6-Trichlorohydroquinone; 2,4,5-Trichlorophenoxyacetic acid; 2,4,5-Trichlorophenol; 5-Chloro-1,2,4-trihydroxybenzene; 2-Hydroxy-1,4-benzoquinone; 5,6-Dichloro-1,3-cyclohexadiene; 3,4,6-Trichlorocatechol; 3,4,6-Trichloro-cis-1,2-dihydroxycyclohexa-3,5-diene; 2,3,5-Trichloro-cis,cis-muconate; 2,5-Dichloro-carboxymethylenebut-2-en-4-olide; 2,5-Dichloro-4-oxohex-2-enedioate; 2-Chloro-3-oxoadipate; 3-Chloro-cis-1,2-dihydroxycyclohexa-3,5-diene; trans-4-Carboxymethylenebut-2-en-4-olide; 2,4-Dichloroaniline; 4-Chloroaniline; beta-2,3,4,5,6-Pentachlorocyclohexanol; beta-2,3,5,6-Tetrachloro-1,4-cyclohexanediol; 3-Chloro-2-hydroxymuconic semialdehyde; 1,2,3,4-Tetrachlorobenzene; cis-Chlorobenzene dihydrodiol; Tetrachlorocatechol; Tetrachloro-cis,cis-muconate; 2,3,5-Trichlorodienelactone; 2,3,5-Trichloromaleylacetate; 2,4-Dichloro-3-oxoadipate; Chloranil; 2,6-Dichloro-p-benzoquinone; 2,5-Dichloro-p-benzoquinone; 5-Chloro-2-hydroxy-p-benzoquinone

Related pathways:
* Citrate cycle (TCA cycle); Benzoate degradation; Glyoxylate and dicarboxylate metabolism
